Organism: Olea europaea
Source: MapMan bin assignment (PLAZA 5.0)

Genes assigned to this bin (1):
- Oeu057874.2

MapMan bin: Amino acid metabolism > degradation > lysine > piperideine-6-carboxylate dehydrogenase
Identifier: 4.2.4.2
Parent bin: Amino acid metabolism > degradation > lysine
